Tyrosine metabolism - Ignavibacterium album
KEGG pathway ial00350
Organism: Ignavibacterium album (Prokaryotes > Bacteria > Ignavibacteriota > Ignavibacterium)
Derived from the reference map by orthology, which does not show that the pathway is active here.
Class: Metabolism > Amino acid metabolism

Reactions
* L-Tyrosine <=> 3-(4-Hydroxyphenyl)pyruvate. L-Tyrosine + 2-Oxoglutarate <=> 3-(4-Hydroxyphenyl)pyruvate + L-Glutamate (R00734, EC 2.6.1.1, 2.6.1.9). Catalysed by aspartate aminotransferase: aspB (IALB_1074), IALB_1080; histidinol-phosphate aminotransferase: hisC (IALB_0451).
* 3-(4-Hydroxyphenyl)pyruvate => Homogentisate. 3-(4-Hydroxyphenyl)pyruvate + Oxygen <=> Homogentisate + CO2 (R02521, EC 1.13.11.27). Catalysed by 4-hydroxyphenylpyruvate dioxygenase: hppD (IALB_1673).
* Homogentisate => 4-Maleylacetoacetate. Homogentisate + Oxygen <=> 4-Maleylacetoacetate (R02519, EC 1.13.11.5). Catalysed by homogentisate 1,2-dioxygenase: hmgA (IALB_1672).
* 3,4-Dihydroxy-L-phenylalanine => Dopamine. 3,4-Dihydroxy-L-phenylalanine <=> Dopamine + CO2 (R02080, EC 4.1.1.28). Catalysed by aromatic-L-amino-acid/L-tryptophan decarboxylase: IALB_2412.
* L-Tyrosine <=> Phenol. L-Tyrosine + H2O <=> Phenol + Pyruvate + Ammonia (R00728, EC 4.1.99.2). Catalysed by tyrosine phenol-lyase: tnaA (IALB_2618).
* L-Tyrosine => Tyramine. L-Tyrosine <=> Tyramine + CO2 (R00736, EC 4.1.1.28). Catalysed by aromatic-L-amino-acid/L-tryptophan decarboxylase: IALB_2412.
* Succinate semialdehyde => Succinate. Succinate semialdehyde + NAD+ + H2O <=> Succinate + NADH + H+ (R00713, EC 1.2.1.16). Catalysed by succinate-semialdehyde dehydrogenase / glutarate-semialdehyde dehydrogenase: gabD (IALB_2246).
* Succinate semialdehyde => Succinate. Succinate semialdehyde + NADP+ + H2O <=> Succinate + NADPH + H+ (R00714, EC 1.2.1.16, 1.2.1.79). Catalysed by succinate-semialdehyde dehydrogenase / glutarate-semialdehyde dehydrogenase: gabD.
